Organism: Olea europaea

Inferred computationally, by protein orthology, from the curated rice pathway; names of forms and residue numbers follow that pathway's proteins.

Steps in order:

Reaction 1: pantoyl lactone+beta-alanine->pantothenate
Equation: pantoyl lactone + b-Ala -> PanK
Takes place in: cytosol
Enzyme or catalyst: OE9A102099, pantoate-beta-alanine ligase activity (EC 6.3.2.1)
Where:
  pantoyl lactone = (R)-pantolactone
  b-Ala = beta-alanine zwitterion
  PanK = (R)-pantothenate
Leads to: step 2

Reaction 2: Pantothenate kinase
Equation: PanK + ATP -> ADP + PPanK
Takes place in: cytosol
Enzyme or catalyst: Pantothenate kinase.
Where:
  PPanK = (R)-4'-phosphonatopantothenate(3-)
  Pantothenate kinase. = any of OE9A058029, Homologues of pantothenate kinase (LOC_OS09G36270.1), Homologues of pantothenate kinase (LOC_OS09G32820.1)
  Homologues of pantothenate kinase (LOC_OS09G36270.1) = any of OE9A105629, OE9A025027
  Homologues of pantothenate kinase (LOC_OS09G32820.1) = any of OE9A095305, OE9A064343
Follows, from another pathway: Pantoate--beta-alanine ligase

Members (6): OE9A025027, OE9A058029, OE9A064343, OE9A095305, OE9A102099, OE9A105629

Pathway: Pantothenate and coenzyme A biosynthesis III
Plant Reactome R-OEU-1119394

Part of: Cofactor biosyntheses